Valine, leucine and isoleucine biosynthesis - Saimiri boliviensis boliviensis (Bolivian squirrel monkey)
KEGG pathway sbq00290
Organism: Saimiri boliviensis boliviensis (Bolivian squirrel monkey) (Eukaryotes > Animals > Mammals > Primates)
Derived from the reference map by orthology, which does not show that the pathway is active here.
Class: Metabolism > Amino acid metabolism

[Reactions]
- 3-Methyl-2-oxobutanoic acid => L-Valine. L-Valine + 2-Oxoglutarate <=> 3-Methyl-2-oxobutanoic acid + L-Glutamate (R01214, EC 2.6.1.42). Catalysed by branched-chain amino acid aminotransferase: BCAT2 (101038408), BCAT1 (101045459).
- (S)-3-Methyl-2-oxopentanoic acid => L-Isoleucine. L-Isoleucine + 2-Oxoglutarate <=> (S)-3-Methyl-2-oxopentanoic acid + L-Glutamate (R02199, EC 2.6.1.42). Catalysed by branched-chain amino acid aminotransferase: BCAT2, BCAT1.
- L-Threonine => 2-Oxobutanoate. L-Threonine <=> 2-Oxobutanoate + Ammonia (R00996, EC 4.3.1.19). Catalysed by L-serine/L-threonine ammonia-lyase: SDS (101039295), SDSL (101039604).
- L-Leucine <=> 4-Methyl-2-oxopentanoate. L-Leucine + 2-Oxoglutarate <=> 4-Methyl-2-oxopentanoate + L-Glutamate (R01090, EC 2.6.1.42). Catalysed by branched-chain amino acid aminotransferase: BCAT2, BCAT1.
